Organism: Streptomyces afghaniensis 772. Proteins placed by automatic annotation (unreviewed entries).

Other members. Genes: STAFG_6334 (S4NE37)

Pathway: acetoin degradation (ketone degradation) in Streptomyces afghaniensis 772.
